A KEGG organism pathway
Organism: Corynebacterium testudinoris (Prokaryotes > Bacteria > Actinomycetota > Corynebacterium)
Projected from a reference pathway through KEGG orthologs, so not all of it need apply to this organism.

Genes:
- nth (CTEST_01210): endonuclease III; DNA-(apurinic or apyrimidinic site) lyase [K10773; EC 3.2.2.-, 4.2.99.18]
- ung1 (CTEST_05885): Uracil-DNA glycosylase [K03648; EC 3.2.2.27]
- mutY (CTEST_11585): A/G-specific DNA-adenine glycosylase [K03575; EC 3.2.2.31]
- CTEST_00565: DNA-3-methyladenine glycosylase [K03652; EC 3.2.2.21]
- mutM (CTEST_08590): DNA-(apurinic or apyrimidinic site) lyase [K10563; EC 3.2.2.23, 4.2.99.18]
- nei1 (CTEST_12805): formamidopyrimidine-DNA glycosylase [K10563; EC 3.2.2.23, 4.2.99.18]
- CTEST_03625: formamidopyrimidine-DNA glycosylase [K05522; EC 3.2.2.-, 4.2.99.18]
- CTEST_03840: DNA-3-methyladenine glycosylase I [K01246; EC 3.2.2.20]
- CTEST_02690: exodeoxyribonuclease III Xth [K01142; EC 3.1.11.2]
- CTEST_11860: Exodeoxyribonuclease III [K01142; EC 3.1.11.2]
- polA (CTEST_05985): DNA polymerase I [K02335; EC 2.7.7.7]
- ligA (CTEST_05510): DNA ligase, NAD-dependent [K01972; EC 6.5.1.2]

This pathway is Base excision repair - Corynebacterium testudinoris.
KEGG pathway cted03410
Class: Genetic Information Processing > Replication and repair
